Organism: Spirodela polyrhiza
Source: MapMan bin assignment (MapMan store resource 545)

Genes assigned to this bin (1):
- spipo11g0013000

MapMan bin: Vesicle trafficking > retrograde trafficking > Coat protein I (COPI) coatomer machinery > coat protein recruiting > ARF-GTPase activities > ARF-GTPase (ARFB1)
Identifier: 22.2.1.2.1.2
Parent bin: Vesicle trafficking > retrograde trafficking > Coat protein I (COPI) coatomer machinery > coat protein recruiting > ARF-GTPase activities
